AGORA2 Brevibacillus brevis FJAT 0809 GLX: Pyrimidine catabolism
Organism: Brevibacillus brevis FJAT 0809 GLX
24 reactions and 40 genes.

1. ATP:2-deoxy-5-hydroxymethylcytidine-5-diphosphate phosphotransferase (2DOHMC5DPT)
   2-Deoxy-5-hydroxymethylcytidine-5-diphosphate + ATP <-> 2-Deoxy-5-hydroxymethylcytidine-5-triphosphate + ADP  (cytosol)
   Genes: ndk

2. ATP:5-hydroxymethyldeoxycytidylate phosphotransferase (5HMDOCPT)
   2-Deoxy-5-hydroxymethylcytidine-5-diphosphate + ADP <-> 2-Deoxy-5-hydroxymethylcytidine 5-phosphate + ATP  (cytosol)
   Genes: WP_016740779.1

3. Cytosine Deaminase (CSND), EC 3.5.4.1
   cytosine + Water + proton -> Ammonium + uracil  (cytosol)
   Genes: MYS_RS0114075 or MYS_RS0102325 or MYS_RS0102270 or MYS_RS0114065 or MYS_RS0114070
   Rhea 20608; KEGG R00974; MetaNetX MNXR96927

4. Dihydrouracil Dehydrogenase (NADP) (DURAD), EC 1.3.1.2
   5,6-dihydrouracil + Nicotinamide adenine dinucleotide phosphate <-> proton + Nicotinamide adenine dinucleotide phosphate - reduced + uracil  (cytosol)
   Genes: MYS_RS0128160
   Rhea 18096; KEGG R00978; MetaNetX MNXR97814

5. Pyrimidine-Nucleoside Phosphorylase (Uracil) (PYNP2r), EC 2.4.2.2, 2.4.2.3
   hydrogenphosphate + Uridine <-> alpha-D-Ribose 1-phosphate + uracil  (cytosol)
   Genes: (WP_016739965.1 or MYS_RS0107355) or MYS_RS0118760
   Rhea 24391; KEGG R01876; MetaNetX MNXR103377

6. pyrimidine nucleoside phosphorylase cytosine (PYNP1r), EC 2.4.2.2
   cytosine + alpha-D-Ribose 1-phosphate <-> Cytidine + hydrogenphosphate  (cytosol)
   Genes: MYS_RS0107355 or WP_016739965.1
   MetaNetX MNXR4547

7. Cytidine Deaminase (CYTD), EC 3.5.4.5
   Cytidine + Water + proton -> Ammonium + Uridine  (cytosol)
   Genes: (WP_016742635.1 or MYS_RS0122885) or MYS_RS0107050
   Rhea 16072; KEGG R01878; MetaNetX MNXR97039

8. dCTP aminohydrolase (dUMP-forming) (DCTPAH)
   dCTP + 2 Water -> dUMP + Ammonium + Diphosphate  (cytosol)
   Genes: WP_016742635.1 or MYS_RS0122885
   MetaNetX MNXR93919

9. 5-Nucleotidase (dUMP) (NTD1), EC 3.1.3.5, 3.1.3.89
   dUMP + Water -> Deoxyuridine + hydrogenphosphate  (cytosol)
   Genes: (WP_026134192.1 or MYS_RS0102760) or MYS_RS0121840
   Rhea 29358; KEGG R02102; MetaNetX MNXR102028

10. Dihydropyrimidinase (5, 6-Dihydrouracil) (DHPM1), EC 3.5.2.2
   5,6-dihydrouracil + Water -> N-carbamoyl-beta-alaninate + proton  (cytosol)
   Genes: (WP_016743511.1 or MYS_RS0128165) or (MYS_RS0113985 or MYS_RS0101635 or MYS_RS0118035 or MYS_RS0109700 or MYS_RS0119905 or MYS_RS0111095 or MYS_RS0122455 or MYS_RS0128415 or MYS_RS0123045)
   Rhea 16124; KEGG R02269; MetaNetX MNXR97432

11. DUTP Diphosphatase (DUTPDP), EC 3.6.1.-, 3.6.1.23, 3.6.1.9
   dUTP + Water -> dUMP + proton + Diphosphate  (cytosol)
   Genes: (MYS_RS0108200 or WP_016740092.1) or (MYS_RS0101295 or WP_016742223.1 or MYS_RS0104775 or WP_026133925.1)
   Rhea 10251; KEGG R02100; MetaNetX MNXR97822

12. 5-Methylcytosine aminohydrolase (MCSNAH1r), EC 3.5.4.1
   5-Methylcytosine + Water + proton -> Ammonium + Thymine  (cytosol)
   Genes: MYS_RS0102270 or MYS_RS0102325 or MYS_RS0114075 or MYS_RS0114070 or MYS_RS0114065
   MetaNetX MNXR83288

13. Dihydrothymin Dehydrogenase (NADP) (DURAD2), EC 1.3.1.2
   5,6-dihydrothymine + Nicotinamide adenine dinucleotide phosphate <-> proton + Nicotinamide adenine dinucleotide phosphate - reduced + Thymine  (cytosol)
   Genes: MYS_RS0128160
   MetaNetX MNXR97815

14. 5, 6-Dihydrothymine:NAD+ Oxidoreductase (r0330), EC 1.3.1.1
   proton + Nicotinamide adenine dinucleotide - reduced + Thymine -> 5,6-dihydrothymine + Nicotinamide adenine dinucleotide  (cytosol)
   Genes: MYS_RS0107855 or WP_035984725.1
   KEGG R01414; MetaNetX MNXR105323

15. Dihydropyrimidinase (Dihydrothymine) (DHPM2), EC 3.5.2.2
   5,6-dihydrothymine + Water -> 3-Ureidoisobutyrate + proton  (cytosol)
   Genes: (WP_016743511.1 or MYS_RS0128165) or (MYS_RS0113985 or MYS_RS0118035 or MYS_RS0101635 or MYS_RS0119905 or MYS_RS0111095 or MYS_RS0109700 or MYS_RS0123045 or MYS_RS0128415 or MYS_RS0122455)
   MetaNetX MNXR97433

16. 5-Nucleotidase (CMP) (NTD4), EC 3.1.3.5, 3.1.3.91
   CMP + Water -> Cytidine + hydrogenphosphate  (cytosol)
   Genes: MYS_RS0102760 or WP_026134192.1
   Rhea 29370; KEGG R00511; MetaNetX MNXR102034

17. 5-Nucleotidase (dTMP) (NTD5), EC 3.1.3.35, 3.1.3.5, 3.1.3.89
   dTMP + Water -> hydrogenphosphate + Thymidine  (cytosol)
   Genes: WP_026134192.1 or MYS_RS0102760
   Rhea 11083; KEGG R01569; MetaNetX MNXR102035

18. P1,P4-Bis(5-nucleosyl)-tetraphosphate nucleotidohydrolase (UP4GH), EC 3.6.1.17
   Water + P1,P4-Bis(5-uridyl) tetraphosphate; UppppU <-> 2 proton + UMP + UTP  (cytosol)
   Genes: MYS_RS0110210
   MetaNetX MNXR73713

19. 5-Nucleotidase (UMP) (NTD2), EC 3.1.3.5
   Water + UMP -> hydrogenphosphate + Uridine  (cytosol)
   Genes: WP_026134192.1 or MYS_RS0102760
   Rhea 29362; KEGG R00963; MetaNetX MNXR102032

20. 5, 6-Dihydrouracil:NAD+ Oxidoreductase (r0236), EC 1.3.1.1
   5,6-dihydrouracil + Nicotinamide adenine dinucleotide -> proton + Nicotinamide adenine dinucleotide - reduced + uracil  (cytosol)
   Genes: WP_035984725.1 or MYS_RS0107855
   MetaNetX MNXR5810

21. dCMP deaminase irreversible (DCMPDAi)
   dCMP + Water + proton -> dUMP + Ammonium  (cytosol)
   Genes: WP_026133992.1

22. Deoxycytidine Deaminase (DCYTD), EC 3.5.4.5
   Deoxycytidine + Water + proton -> Deoxyuridine + Ammonium  (cytosol)
   Genes: (MYS_RS0122885 or WP_016742635.1) or MYS_RS0107050
   Rhea 13436; KEGG R02485; MetaNetX MNXR97207

23. 5-Nucleotidase (dCMP) (NTD3), EC 3.1.3.5, 3.1.3.89
   dCMP + Water -> Deoxycytidine + hydrogenphosphate  (cytosol)
   Genes: MYS_RS0102760 or WP_026134192.1
   Rhea 29366; KEGG R01664; MetaNetX MNXR102033

24. ATP:Deoxycitidine 5-Phosphotransferase (r0377), EC 2.7.1.74
   ATP + Deoxycytidine -> ADP + dCMP + proton  (cytosol)
   Genes: WP_016739726.1 or MYS_RS0105925
   MetaNetX MNXR1459

Genes: ndk, WP_016740779.1, MYS_RS0114075, MYS_RS0102325, MYS_RS0102270, MYS_RS0114065, MYS_RS0114070, WP_016742635.1, MYS_RS0122885, MYS_RS0107050, WP_026133992.1, WP_016743511.1, MYS_RS0128165, MYS_RS0113985, MYS_RS0101635, MYS_RS0118035, MYS_RS0109700, MYS_RS0119905, MYS_RS0111095, MYS_RS0122455, MYS_RS0128415, MYS_RS0123045, MYS_RS0128160, MYS_RS0108200, WP_016740092.1, MYS_RS0101295, WP_016742223.1, MYS_RS0104775, WP_026133925.1, WP_026134192.1, MYS_RS0102760, MYS_RS0121840, MYS_RS0107355, WP_016739965.1, MYS_RS0118760, MYS_RS0110210, WP_035984725.1, MYS_RS0107855, WP_016739726.1, MYS_RS0105925